Organism: Thermanaerovibrio acidaminovorans DSM 6589. Proteins placed by automatic annotation (unreviewed entries).

Member: UDP-glucose 4-epimerase (EC 5.1.3.2). Genes: Taci_1410 (D1B6K0)
  UDP-alpha-D-glucose = UDP-alpha-D-galactose [RHEA:22168]

Pathway: galactose metabolism (carbohydrate metabolism) in Thermanaerovibrio acidaminovorans DSM 6589.
